EMBL GEMs Micromonospora auratinigra DSM 44815: Lysine metabolism
Organism: Micromonospora auratinigra DSM 44815
6 reactions and 5 genes.
The model file names no subsystems; reactions are grouped by the subsystem or pathway that their identifiers have in BiGG, VMH, KEGG or MetaCyc, so a group may be only a fragment of its pathway.

- L-Lysine + O2 → CO2 + H+ + H2O + 5-Aminopentanamide in the cytosol. Lysine oxygenase (EC 1.13.12.2), no gene assigned.
- H2O + 5-Aminopentanamide → 5-Aminopentanoate + Ammonia in the cytosol. APENTAMAH (EC 3.5.1.30), encoded by WP_091663230.1.
- 2-Oxoglutarate + 5-Aminopentanoate ⇌ L-Glutamate + 5-Oxopentanoate in the cytosol. 5-aminopentanoate:2-oxoglutarate aminotransferase (EC 2.6.1.48), no gene assigned.
- H2O + NAD+ + 5-Oxopentanoate → 2 H+ + NADH + Glutarate in the cytosol. Glutarate-semialdehyde:NAD+ oxidoreductase (EC 1.2.1.20), encoded by WP_067374184.1 or WP_091665368.1 or WP_091670663.1.
- ATP + CoA + Glutarate → ADP + Phosphate + Glutaryl-CoA in the cytosol. Glutaryl-CoA synthetase (EC 6.2.1.6), no gene assigned.
- FAD + H+ + Glutaryl-CoA → Crotonoyl-CoA + CO2 + FADH2 in the cytosol. Glutaryl-CoA dehydrogenase (citosol) (EC 1.3.99.7), encoded by WP_091669181.1.

Genes: WP_091663230.1, WP_091669181.1, WP_067374184.1, WP_091665368.1, WP_091670663.1